CTP biosynthesis via salvage pathway in Flavobacterium urumqiense

Class: Pyrimidine metabolism. Proteins placed by automatic annotation (unreviewed entries).

Sub-pathway: CTP from cytidine
Step 1 of 3: uridine/cytidine kinase (EC 2.7.1.48). Genes: SAMN04488130_105159 (A0A1H5X248)
  cytidine + ATP = CMP + ADP + H(+) [RHEA:24674]
  uridine + ATP = UMP + ADP + H(+) [RHEA:16825]
